A KEGG organism pathway
Organism: Nothobranchius furzeri (turquoise killifish) (Eukaryotes > Animals > Fishes > other Teleostei)
The steps and any description are KEGG's general ones. This genome's genes are matched to them by orthology.

Interactions and regulation (reference wiring, genes placed by orthology):
  Key: -> activation, -| inhibition, => induced expression, =| repressed expression, --- binding, -+- dissociation, ..> indirect effect, -/- lost interaction, ... state change.
  csnk1e ... csnk1e
  csnk1e ... csnk1e
  csnk1e -| the complex of bmal1a + clocka/107382188 [CLOCK]
  the complex of bmal1a + clocka/107382188 [CLOCK] => hlfa group (hlfa, dbpb, hlfb, dbpa)
  hlfa group => clocka/107382188 [CLOCK]; bmal1a

Genes:
  107382188: circadian locomoter output cycles protein kaput-like [K02223; EC 2.3.1.48]
  clocka (107393399): circadian locomoter output cycles protein kaput isoform X1 [K02223; EC 2.3.1.48]
  bmal1a (107389237): aryl hydrocarbon receptor nuclear translocator-like protein 1 [K02296]
  gsk3ba (107389867): glycogen synthase kinase-3 beta isoform X1 [K03083; EC 2.7.11.26]
  csnk1e (107376305): casein kinase I isoform epsilon [K08960; EC 2.7.11.1]
  csnk1e (107388239): casein kinase I isoform epsilon-like isoform X1 [K08960; EC 2.7.11.1]
  hlfa (107378614): hepatic leukemia factor-like [K09057]
  dbpb (107379564): D site-binding protein [K09057]
  hlfb (107387240): hepatic leukemia factor-like isoform X1 [K09057]
  dbpa (107394395): thyrotroph embryonic factor-like [K09057]
  atxn2l (107387944): ataxin-2 [K23625]
  atxn2 (107394144): ataxin-2 [K23625]
  lsm12b (107387673): protein LSM12 [K23643]

This pathway is Circadian rhythm - fly - Nothobranchius furzeri (turquoise killifish).
KEGG pathway nfu04711
Class: Organismal Systems > Environmental adaptation
